# Glycosylphosphatidylinositol (GPI)-anchor biosynthesis - Etheostoma cragini (Arkansas darter)
KEGG pathway ecra00563
Organism: Etheostoma cragini (Arkansas darter) (Eukaryotes > Animals > Fishes > other Teleostei)
The steps and any description are KEGG's general ones. This genome's genes are matched to them by orthology.
Class: Metabolism > Glycan biosynthesis and metabolism

[GPI-anchor biosynthesis, core oligosaccharide (module M00065, complete in this genome)]
1) 1-Phosphatidyl-D-myo-inositol => (GlcNAc)1 (Ino-P)1. UDP-N-acetyl-D-glucosamine + 1-Phosphatidyl-D-myo-inositol <=> UDP + G00143 (R05916, EC 2.4.1.198). Catalysed by phosphatidylinositol N-acetylglucosaminyltransferase subunit A: piga (117953362); phosphatidylinositol N-acetylglucosaminyltransferase subunit H: pigh (117961997); phosphatidylinositol N-acetylglucosaminyltransferase subunit C: pigc (117949983); phosphatidylinositol N-acetylglucosaminyltransferase subunit Q: pigq (117957631); phosphatidylinositol N-acetylglucosaminyltransferase subunit P: pigp (117937001); dolichol phosphate-mannose biosynthesis regulatory protein: dpm2 (117958866); phosphatidylinositol N-acetylglucosaminyltransferase subunit Y: 117958716.
2) (GlcNAc)1 (Ino-P)1 => (GlcN)1 (Ino-P)1. G00143 + H2O <=> G00144 + Acetate (R05917, EC 3.5.1.89). Catalysed by N-acetylglucosaminylphosphatidylinositol deacetylase: pigl (117955534).
3) (GlcN)1 (Ino-P)1 => (GlcN)1 (Ino(acyl)-P)1. G00144 + Palmitoyl-CoA <=> G00145 + CoA (R05918, EC 2.3.-.-). Catalysed by glucosaminylphosphatidylinositol acyltransferase: pigw (117956081).
4) (GlcN)1 (Ino(acyl)-P)1 => (GlcN)1 (Ino(acyl)-P)1 (Man)1. Dolichyl phosphate D-mannose + G00145 <=> Dolichyl phosphate + G00146 (R05919, EC 2.4.1.-). Catalysed by GPI mannosyltransferase 1 subunit M: pigm (117938066); GPI mannosyltransferase 1 subunit X: pigx (117950176).
5) (GlcN)1 (Ino(acyl)-P)1 (Man)1 <=> (GlcN)1 (Ino(acyl)-P)1 (Man)2. G00146 + Dolichyl phosphate D-mannose <=> G13128 + Dolichyl phosphate (R12350, EC 2.4.1.-). Catalysed by GPI mannosyltransferase 2: pigv (117945712).
6) (GlcN)1 (Ino(acyl)-P)1 (Man)2 <=> (GlcN)1 (Ino(acyl)-P)1 (Man)2 (EtN)1 (P)1. G13128 + Phosphatidylethanolamine <=> G00148 + 1,2-Diacyl-sn-glycerol (R12351, EC 2.7.-.-). Catalysed by GPI ethanolamine phosphate transferase 1: pign (117937665).
7) (GlcN)1 (Ino(acyl)-P)1 (Man)2 (EtN)1 (P)1 => (GlcN)1 (Ino(acyl)-P)1 (Man)3 (EtN)1 (P)1. Dolichyl phosphate D-mannose + G00148 <=> Dolichyl phosphate + G00149 (R05922, EC 2.4.1.-). Catalysed by GPI mannosyltransferase 3: pigb (117943744).
8) (GlcN)1 (Ino(acyl)-P)1 (Man)3 (EtN)1 (P)1 => (GlcN)1 (Ino(acyl)-P)1 (Man)3 (EtN)2 (P)2. Phosphatidylethanolamine + G00149 <=> 1,2-Diacyl-sn-glycerol + G13044 (R08107, EC 2.7.-.-). Catalysed by GPI ethanolamine phosphate transferase 2/3 subunit F: pigf (117936976); GPI ethanolamine phosphate transferase 3 subunit O: pigo (117959908).
9) (GlcN)1 (Ino(acyl)-P)1 (Man)3 (EtN)2 (P)2 => (GlcN)1 (Ino(acyl)-P)1 (Man)3 (EtN)3 (P)3. Phosphatidylethanolamine + G13044 <=> 1,2-Diacyl-sn-glycerol + G13152 (R12702, EC 2.7.-.-). Catalysed by GPI ethanolamine phosphate transferase 2/3 subunit F: pigf; ethanolamine phosphate transferase 2 subunit G: pigg (117951689).

[GPI-anchor remodeling (module M00983, complete in this genome)]
1) C22970 => C22971. C22970 + H2O <=> C22971 + Hexadecanoic acid (R13398, EC 3.-.-.-). Catalysed by GPI inositol-deacylase: pgap1 (117953171).
2) C22971 => C22963. C22971 + H2O <=> C22963 + Ethanolamine phosphate (R13399, EC 3.1.-.-). Catalysed by ethanolamine phosphate phosphodiesterase: mppe1 (117954357).
3) C22963 => C22964. C22963 + H2O <=> C22964 + Unsaturated fatty acid (R13394, EC 3.1.1.-). Catalysed by post-GPI attachment to proteins factor 3: pgap3 (117937321).
4) C22964 => C22965. C22964 + Stearoyl-CoA <=> C22965 + CoA (R13396, EC 2.3.1.-). Catalysed by post-GPI attachment to proteins factor 2: pgap2 (117942456).

[Further reactions]
- (GlcN)1 (Ino(acyl)-P)1 (Man)4 (EtN)1 (P)1 + Phosphatidylethanolamine => (GlcN)1 (Ino(acyl)-P)1 (Man)4 (EtN)2 (P)2. Phosphatidylethanolamine + G00140 <=> 1,2-Diacyl-sn-glycerol + G00141 (R05923, EC 2.7.-.-). Catalysed by GPI ethanolamine phosphate transferase 2/3 subunit F: pigf; GPI ethanolamine phosphate transferase 3 subunit O: pigo.
- (GlcN)1 (Ino(acyl)-P)1 (Man)4 (EtN)2 (P)2 + Phosphatidylethanolamine => (GlcN)1 (Ino(acyl)-P)1 (Man)4 (EtN)3 (P)3. Phosphatidylethanolamine + G00141 <=> 1,2-Diacyl-sn-glycerol + G00151 (R05924, EC 2.7.-.-). Catalysed by GPI ethanolamine phosphate transferase 2/3 subunit F: pigf; ethanolamine phosphate transferase 2 subunit G: pigg.
- C22972 => Hexadecanoic acid + C22966. C22972 + H2O <=> C22966 + Hexadecanoic acid (R12687, EC 3.-.-.-). Catalysed by GPI inositol-deacylase: pgap1.
- C22966 => C22967. C22966 + H2O <=> C22967 + Unsaturated fatty acid (R13395, EC 3.1.1.-). Catalysed by post-GPI attachment to proteins factor 3: pgap3.
- (GalNAc)1 (GlcN)1 (Man)3 (EtN)2 (P)2 (protein)1 (Ino-P)1 => (Gal)1 (GalNAc)1 (GlcN)1 (Man)3 (EtN)2 (P)2 (protein)1 (Ino-P)1. UDP-D-galactose + G13350 <=> UDP + G13351 (R13391, EC 2.4.1.62). Catalysed by ganglioside galactosyltransferase: b3galt4 (117948189).

[Other genes on the map]
- gpaa1 (117954408): GPI-anchor transamidase subunit GAA1 [K05289]
- pigk (117954721): GPI-anchor transamidase subunit K [K05290]
- pigs (117955164): GPI-anchor transamidase subunit S [K05291]
- pigt (117947521): GPI-anchor transamidase subunit T [K05292]
- pigu (117943486): GPI-anchor transamidase subunit U [K05293]

[Modules complete in this genome]
- GPI-anchor biosynthesis, core oligosaccharide (M00065)
- GPI-anchor remodeling (M00983)
